map04900 - Trichophyton verrucosum
KEGG pathway tve04900
Organism: Trichophyton verrucosum (Eukaryotes > Fungi > Ascomycetes > Eurotiomycetes)
Projected from a reference pathway through KEGG orthologs, so not all of it need apply to this organism.

## Genes
- TRV_03371: ab-hydrolase associated lipase, putative [K01052; EC 3.1.1.13]
- TRV_05961: GTP cyclohydrolase I, putative [K01495; EC 3.5.4.16]
- TRV_07554: hypothetical protein [K01593; EC 4.1.1.28, 4.1.1.105]
- TRV_06272: hypothetical protein [K03083; EC 2.7.11.26]
- TRV_01060: hypothetical protein [K03283]
- TRV_01090: hypothetical protein [K03283]
- TRV_01145: hypothetical protein [K04079]
- TRV_07105: hypothetical protein [K04371; EC 2.7.11.24]
- TRV_04826: hypothetical protein [K04536]
- TRV_02395: hypothetical protein [K04630]
- TRV_04023: hypothetical protein [K04630]
- TRV_06538: hypothetical protein [K04630]
- TRV_06317: hypothetical protein [K06067; EC 3.5.1.98]
- TRV_04550: hypothetical protein [K07203; EC 2.7.11.1]
- TRV_05546: tubulin beta subunit [K07375]
- TRV_03041: RNA polymerase II holoenzyme/mediator complex component Rgr1, putative [K15156]
